A KEGG organism pathway
Organism: Vibrio furnissii (Prokaryotes > Bacteria > other Gammaproteobacteria > Vibrio)
Derived from the reference map by orthology, which does not show that the pathway is active here.

[Interactions and regulation (reference wiring, genes placed by orthology)]
- Orthophosphate is linked to the complex of vfu_A02806 [pstB]/vfu_B01456 [pstB]/vfu_B01073 [pstB] + vfu_A02807 [pstA]/vfu_B01455 [pstA]/vfu_B01072 [pstA] + vfu_A02808 [pstC]/vfu_B01454 [pstC]/vfu_B01071 [pstC] + vfu_B00037 [pstS] group (vfu_B00037 [pstS], vfu_A02811 [pstS], vfu_B01453 [pstS], vfu_B01070 [pstS]) (relation type not given).
- Tungstate is linked to the complex of vfu_A01870 [tupC] + vfu_A01871 [tupB] + vfu_A01872 [tupA] (relation type not given).
- Nitrate/Nitrite/Cyanate is linked to the complex of vfu_A01563 [nrtC] + vfu_A01562 [nrtB] + vfu_A01561 [nrtA] (relation type not given).
- 4-Amino-5-hydroxymethyl-2-methylpyrimidine/N-Formyl-4-amino-5-aminomethyl-2-methylpyrimidine is linked to the complex of vfu_B00545 [thiZ] + vfu_B00546 [thiX] + vfu_B00547 [thiY] (relation type not given).
- L-Arginine is linked to the complex of vfu_B00452 [artP] + vfu_B00450 [artQ] + vfu_B00448 [artM] + vfu_B00451 [artI] (relation type not given).
- Spermidine/Putrescine is linked to the complex of vfu_A01894 [potA] + vfu_A01893 [potB] + vfu_A01892 [potC] + vfu_B00987 [potD] group (vfu_B00987 [potD], vfu_A01002 [potD], vfu_A01890 [potD], vfu_A01891 [potD]) (relation type not given).
- Thiamine is linked to the complex of vfu_A00725 [thiQ] + vfu_A00724 [thiP] + vfu_A00723 [thiB] (relation type not given).
- Fe3+ is linked to the complex of vfu_A00905 [afuC]/vfu_A02461 [afuC]/vfu_B00118 [afuC] + vfu_A00904 [afuB]/vfu_A02460 [afuB]/vfu_B00119 [afuB] + vfu_A00903 [afuA]/vfu_A02459 [afuA]/vfu_B00117 [afuA] (relation type not given).
- Molybdate is linked to the complex of vfu_A00603 [modF] + vfu_B00351 [modC] + vfu_B00352 [modB] + vfu_B00353 [modA] (relation type not given).
- L-Amino acid is linked to the complex of vfu_A02009 [aapP] + vfu_A02008 [aapM] + vfu_A02007 [aapQ] + vfu_A02006 [aapJ] (relation type not given).
- Lipoprotein is linked to the complex of vfu_A02392 [lolD] + vfu_A02391 [lolC_E_F]/vfu_A02393 [lolC_E_F] (relation type not given).
- L-Arginine/L-Ornithine is linked to the complex of vfu_A02369 [aotP] + vfu_A02367 [aotQ] + vfu_A02366 [aotM] + vfu_A02368 [aotJ]/vfu_B00851 [aotJ] (relation type not given).
- S-Methyl-L-cysteine is linked to the complex of vfu_A00316 [yxeO] + vfu_A00315 [yxeN] + vfu_A00314 [yxeM] (relation type not given).
- Lipopolysaccharide is linked to the complex of vfu_A00734 [lptB] + vfu_A00763 [lptG] + vfu_A00762 [lptF] (relation type not given).
- Heme is linked to the complex of vfu_A01262 [ccmA] + vfu_A01263 [ccmB] + vfu_A01264 [ccmC] (relation type not given).
- Maltose/Maltodextrin is linked to the complex of vfu_B01261 [malK]/vfu_A02094 [malK]/vfu_B00536 [msmX] + vfu_B01264 [malG] + vfu_B01263 [malF] + vfu_B01262 [malE] (relation type not given).
- Betaine/Choline/L-Proline is linked to the complex of vfu_A00375 [proV]/vfu_B00623 [proV] + vfu_A00376 [proW]/vfu_B00624 [proW] + vfu_A00377 [proX]/vfu_B00625 [proX] (relation type not given).
- Galactose oligosaccharide/Cyclomaltodextrin/Maltodextrin is linked to the complex of vfu_B01261 [malK]/vfu_A02094 [malK]/vfu_B00536 [msmX] + vfu_A02091 [ganQ] + vfu_A02092 [ganP] + vfu_A02093 [cycB] (relation type not given).
- Melibiose/Raffinose/Isomaltotriose is linked to the complex of vfu_B00536 [msmX] + vfu_B00539 [msmG] + vfu_B00540 [msmF] + vfu_B00527 [msmE] (relation type not given).
- Mannitol/D-Sorbitol is linked to vfu_B01261 [malK]/vfu_A02094 [malK]/vfu_B00536 [msmX] (relation type not given).
- D-Methionine is linked to the complex of vfu_A02675 [metN] + vfu_A02676 [metI] + vfu_A02677 [metQ]/vfu_B01448 [metQ] (relation type not given).
- Sucrose/Maltose/alpha,alpha-Trehalose is linked to vfu_B00536 [msmX] (relation type not given).
- Pectate/D-Galacturonate is linked to the complex of vfu_B01222 [togA] + vfu_B01223 [togN] + vfu_B01224 [togM] + vfu_B01221 [togB] (relation type not given).
- Oligopeptide is linked to the complex of vfu_B00812 [oppF]/vfu_A01537 [oppF] + vfu_A01536 [oppD]/vfu_B00812 [oppF] + vfu_A01535 [oppC] + vfu_A01534 [oppB] + vfu_A01533 [oppA] (relation type not given).
- alpha,alpha-Trehalose/Maltose is linked to vfu_B01261 [malK]/vfu_A02094 [malK] (relation type not given).
- Cellobiose is linked to vfu_B00536 [msmX] (relation type not given).
- alpha-1,5-L-Arabinobiose/alpha-1,5-L-Arabinotriose/alpha-1,5-L-Arabinotetraose is linked to vfu_B00536 [msmX] (relation type not given).
- Chitobiose is linked to vfu_B00536 [msmX] (relation type not given).
- Fe(III)dicitrate is linked to the complex of vfu_B00840 [fecB] + vfu_B00839 [fecC] + vfu_B00837 [fecE] + vfu_B00838 [fecD] (relation type not given).
- Phospholipid is linked to the complex of vfu_A00740 [mlaF] + vfu_A00741 [mlaE] + vfu_A00743 [mlaC] + vfu_A00742 [mlaD] + vfu_A00744 [mlaB] (relation type not given).
- Vitamin B12 is linked to the complex of vfu_A02105 [btuD] + vfu_A02106 [btuC] + vfu_A02913 [btuF] (relation type not given).
- Coelichelin/Fe-enterobactin is linked to the complex of vfu_A01477 [fepB] + vfu_A01478 [fepD] + vfu_A01483 [fepC] + vfu_A01479 [fepG] (relation type not given).
- Fe(III)hydroxamate is linked to the complex of vfu_B00457 [fhuD]/vfu_A01423 [fhuD]/vfu_A00213 [fhuD] + vfu_A00212 [fhuB]/vfu_B00456 [fhuB] + vfu_A00214 [fhuC]/vfu_B00458 [fhuC] (relation type not given).
- D-Glucose/D-Mannose is linked to the complex of vfu_B00536 [msmX] + vfu_A02438 [gtsA] (relation type not given).
- Adenosine/Inosine/Uridine is linked to the complex of vfu_B00190 [bmpA] + vfu_B00191 [nupC] + vfu_B00193 [nupA] + vfu_B00192 [nupB] (relation type not given).
- Zinc cation is linked to the complex of vfu_A01239 [znuC] + vfu_A01238 [znuB] + vfu_A01240 [znuA] (relation type not given).
- L-Arabinose is linked to the complex of vfu_A00400 [araG] + vfu_A00399 [araH] + vfu_A00401 [araF] (relation type not given).
- Methyl beta-D-galactoside is linked to the complex of vfu_A01804 [mglA] + vfu_A01805 [mglC] + vfu_A01803 [mglB] (relation type not given).
- AI-2/D-Ribose/D-Xylose is linked to the complex of vfu_B01196 [rbsA] + vfu_B01197 [rbsC] + vfu_B01198 [rbsB] (relation type not given).
- D-Galactofuranose is linked to the complex of vfu_A00398 [ytfQ] + vfu_A00397 [ytfR] + vfu_A00395 [ytfT]/vfu_A00396 [ytfT] (relation type not given).
- sn-Glycerol 3-phosphate is linked to the complex of vfu_A01840 [ugpC] + vfu_A01841 [ugpE] + vfu_A01842 [ugpA] + vfu_A01843 [ugpB] (relation type not given).

[Genes]
- vfu_A01872: ABC-type tungstate transport system, permease component [K05772]
- vfu_A01871: ABC transporter, permease protein [K05773]
- vfu_A01870: ABC transporter, ATP-binding protein [K06857; EC 7.3.2.6]
- vfu_A01561: hypothetical nitrate transport protein [K15576]
- vfu_A01562: nitrate transporter system, permease component [K15577]
- vfu_A01563: nitrate transporter system, ATPase component [K15578; EC 7.3.2.4]
- vfu_B00547: hypothetical ABC transporter substrate-binding protein [K15598]
- vfu_B00546: ABC-type nitrate/sulfonate/bicarbonate transport system permease component [K15599]
- vfu_B00545: hypothetical ABC transporter, ATP-binding protein [K15600]
- vfu_B00353: molybdate ABC transporter, periplasmic molybdate-binding protein [K02020]
- vfu_B00352: molybdate ABC transporter, permease protein [K02018]
- vfu_B00351: molybdenum ABC transporter, ATP-binding protein [K02017; EC 7.3.2.5]
- vfu_A00603: ABC transporter related protein [K05776]
- vfu_A00903: iron(III) ABC transporter, periplasmic iron-compound-binding protein [K02012]
- vfu_A02459: iron(III) ABC transporter, periplasmic iron-compound-binding protein [K02012]
- vfu_B00117: ABC transporter, periplasmic substrate-binding protein [K02012]
- vfu_A00904: iron(III) ABC transporter, permease protein [K02011]
- vfu_A02460: iron(III) ABC transporter, permease protein [K02011]
- vfu_B00119: ABC transporter, permease protein [K02011]
- vfu_A00905: ABC-type spermidine/putrescine transport system, ATPase component [K02010; EC 7.2.2.7]
- vfu_A02461: ferric transporter ATP-binding subunit [K02010; EC 7.2.2.7]
- vfu_B00118: ABC-type spermidine/putrescine transport system ATPase component [K02010; EC 7.2.2.7]
- vfu_A00723: thiamine ABC transporter, periplasmic thiamin-binding protein [K02064]
- vfu_A00724: thiamine/thiamine pyrophosphate ABC transporter, permease protein [K02063]
- vfu_A00725: thiamine ABC transporter, ATP-binding protein, hypothetical [K02062; EC 7.6.2.15]
- vfu_B00987: spermidine/putrescine ABC transporter, periplasmic spermidine/putrescine-binding protein [K11069]
- vfu_A01002: spermidine/putrescine ABC transporter, periplasmic spermidine/putrescine-binding protein, hypothetical [K11069]
- vfu_A01890: spermidine/putrescine ABC transporter, periplasmic spermidine/putrescine-binding protein [K11069]
- vfu_A01891: spermidine/putrescine ABC transporter, periplasmic spermidine/putrescine-binding protein [K11069]
- vfu_A01892: ABC-type spermidine/putrescine transport system, permease component [K11070]
- vfu_A01893: ABC-type spermidine/putrescine transport system, permease component I [K11071]
- vfu_A01894: spermidine/putrescine ABC transporter, ATP-binding protein [K11072; EC 7.6.2.11]
- vfu_A00377: ABC-type proline/glycine betaine transport system, periplasmic component [K02002]
- vfu_B00625: ABC superfamily (glycine/betaine/proline transport protein) [K02002]
- vfu_A00376: hypothetical permease of ABC transporter [K02001]
- vfu_B00624: glycine betaine/L-proline transport system permease [K02001]
- vfu_A00375: hypothetical ATP-binding component of ABC transporter [K02000; EC 7.6.2.9]
- vfu_B00623: ABC superfamily (glycine/betaine/proline transport protein) [K02000; EC 7.6.2.9]
- vfu_B01262: maltose ABC transporter, periplasmic maltose-binding protein [K10108]
- vfu_B01263: maltose transport system permease protein MalF [K10109]
- vfu_B01264: maltose transport system permease protein MalG [K10110]
- vfu_B01261: maltose/maltodextrin ABC transporter, ATP-binding protein [K10111; EC 7.5.2.-]
- vfu_A02094: maltose/maltodextrin transport ATP-binding protein [K10111; EC 7.5.2.-]
- vfu_B00536: sugar ABC transporter [K10112; EC 7.5.2.-]
- vfu_A02093: ABC-type maltose/maltodextrin transporter, periplasmic binding protein [K15770]
- vfu_A02092: maltose transport protein (ABC superfamily, membrane) [K15771]
- vfu_A02091: ABC-type maltose/maltodextrin transporter, permease protein [K15772]
- vfu_B00527: probable sugar transport system sugar-binding lipoprotein [K10117]
- vfu_B00540: hypothetical sugar transport system permease protein [K10118]
- vfu_B00539: hypothetical sugar transport system permease protein [K10119]
- vfu_B01221: periplasmic pectic oligomers binding protein [K10192]
- vfu_B01224: binding-protein-dependent transport system, inner membrane component [K10193]
- vfu_B01223: binding-protein-dependent transport systems inner membrane component [K10194]
- vfu_B01222: ABC transporter [K10195]
- vfu_A00743: ABC-type transport system involved in resistance to organic solvents, auxiliary component [K07323]
- vfu_A00742: hypothetical ABC superfamily transport protein [K02067]
- vfu_A00741: ABC-type transport system involved in resistance to organic solvents, permease component [K02066]
- vfu_A00744: anti-sigma B factor antagonist, hypothetical [K07122]
- vfu_A00740: ABC-type transport system involved in resistance to organic solvents, ATPase component [K02065]
- vfu_B00190: uncharacterized ABC-type transport system, periplasmic component/surface lipoprotein [K07335]
- vfu_B00192: probable permease of ABC transporter [K23535]
- vfu_B00191: ABC transporter, permease protein [K23536]
- vfu_B00193: ABC transporter-like protein [K23537]
- vfu_A02438: ABC-type sugar transport system, periplasmic component [K17315]
- vfu_B01198: ribose ABC transporter, periplasmic D-ribose-binding protein [K10439]
- vfu_B01197: ribose ABC transporter, permease protein [K10440]
- vfu_B01196: D-ribose transporter ATP binding protein [K10441; EC 7.5.2.7]
- vfu_B01195: ribose ABC transporter protein [K06726; EC 5.4.99.62]
- vfu_A00401: L-arabinose-binding periplasmic protein precursor [K10537]
- vfu_A00399: L-arabinose transporter permease protein [K10538]
- vfu_A00400: L-arabinose transport ATP-binding protein AraG [K10539; EC 7.5.2.12]
- vfu_A00398: ABC-type sugar transporter, periplasmic binding protein [K23508]
- vfu_A00395: inner membrane ABC transporter permease protein YjfF [K23509]
- vfu_A00396: Monosaccharide-transporting ATPase [K23509]
- vfu_A00397: ABC-type sugar transporter, ATP-binding protein [K10820; EC 7.5.2.9]
- vfu_A01803: D-galactose/D-glucose ABC transporter, periplasmic D-galactose/D-glucose-binding protein [K10540]
- vfu_A01805: beta-methylgalactoside transporter inner membrane component [K10541]
- vfu_A01804: D-galactose/D-glucose ABC transporter, ATP-binding protein [K10542; EC 7.5.2.11]
- vfu_A01843: glycerol-3-phosphate ABC transporter, periplasmic glycerol-3-phosphate-binding protein [K05813]
- vfu_A01842: ABC-type sugar transport system, permease component [K05814]
- vfu_A01841: glycerol-3-phosphate ABC transporter, permease protein [K05815]
- vfu_A01840: glycerol-3-phosphate ABC transporter, ATP-binding protein [K05816; EC 7.6.2.10]
- vfu_B00037: ABC transporter, periplasmic substrate-binding protein [K02040]
- vfu_A02811: phosphate transport system substrate-binding protein [K02040]
- vfu_B01453: ABC transporter phosphate-binding protein [K02040]
- vfu_B01070: phosphate ABC transporter, periplasmic phosphate-binding protein [K02040]
- vfu_A02808: phosphate ABC transporter, permease protein [K02037]
- vfu_B01454: phosphate ABC transporter, permease protein PstC [K02037]
- vfu_B01071: phosphate ABC transporter, permease protein [K02037]
- vfu_A02807: phosphate ABC transporter, permease protein [K02038]
- vfu_B01455: phosphate ABC transporter, inner membrane subunit PstA [K02038]
- vfu_B01072: phosphate ABC transporter, permease protein PstA [K02038]
- vfu_A02806: phosphate ABC transporter, ATP-binding protein [K02036; EC 7.3.2.1]
- vfu_B01456: phosphate ABC transporter ATP-binding protein, pstB [K02036; EC 7.3.2.1]
- vfu_B01073: ABC-type phosphate transport system, ATPase component [K02036; EC 7.3.2.1]
- vfu_B00451: arginine ABC transporter, periplasmic arginine-binding protein [K09997]
- vfu_B00448: arginine ABC transporter, permease protein [K09998]
- vfu_B00450: arginine ABC transporter, permease protein [K09999]
- vfu_B00452: arginine ABC transporter, ATP-binding protein [K10000; EC 7.4.2.1]
- vfu_A02006: amino acid ABC transporter, periplasmic amino acid-binding protein [K09969]
- vfu_A02007: amino acid ABC transporter, permease protein [K09970]
- vfu_A02008: general L-amino acid transport system permease protein AapM [K09971]
- vfu_A02009: amino acid ABC transporter, ATP-binding protein [K09972; EC 7.4.2.1]
- vfu_A00314: amino acid ABC transporter, periplasmic amino acid-binding protein [K16961]
- vfu_A00315: amino acid ABC transporter, permease protein [K16962]
- vfu_A00316: amino acid ABC transporter, ATP-binding protein [K16963]
- vfu_A02368: amino acid ABC transporter, periplasmic amino acid-binding protein [K10022]
- vfu_B00851: hypothetical amino acid ABC transporter, periplasmic aminoacid-binding protein [K10022]
- vfu_A02366: ABC-type arginine/histidine transport system, permease component [K10023]
- vfu_A02367: amino acid ABC transporter, permease protein [K10024]
- vfu_A02369: ABC-type histidine transport system, ATPase component [K10025; EC 7.4.2.1]
- vfu_A02677: DL-methionine transporter substrate-binding subunit [K02073]
- vfu_B01448: hypothetical ABC transporter substrate binding protein [K02073]
- vfu_A02676: ABC-type metal ion transport system, permease component [K02072]
- vfu_A02675: DL-methionine transporter ATP-binding subunit [K02071]
- vfu_A01533: oligopeptide permease A protein [K15580]
- vfu_A01534: oligopeptide ABC transporter, permease protein [K15581]
- vfu_A01535: oligopeptide ABC transporter, permease protein [K15582]
- vfu_A01536: oligopeptide transporter ATP-binding component [K15583]
- vfu_B00812: ABC transporter, ATP-binding protein [K10823, K15583]
- vfu_A01537: oligopeptide ABC transporter, ATP-binding protein [K10823]
- vfu_A01659: peptide ABC transporter, periplasmic peptide-binding protein [K19226]
- vfu_A01658: peptide transport system permease protein SapB [K19227]
- vfu_A01657: peptide ABC transporter, permease protein [K19228]
- vfu_A01656: peptide ABC transporter, ATP-binding protein [K19229]
- vfu_A01655: peptide ABC transporter, ATP-binding protein [K19230]
- vfu_B00127: bacterial extracellular solute-binding protein, family 5 [K13893]
- vfu_B00128: peptide ABC transporter, permease protein, hypothetical [K13894]
- vfu_B00129: hypothetical peptide ABC transporter, permease protein [K13895]
- vfu_B00130: peptide ABC transporter, ATP-binding protein, hypothetical [K13896]
- vfu_B00840: periplasmic binding protein [K23181]
- vfu_B00838: transport system permease protein [K23182]
- vfu_B00839: transport system permease protein [K23183]
- vfu_B00837: ATP-binding component of citrate-dependent iron(III) transport protein [K23184; EC 7.2.2.18]
- vfu_A01477: vibriobactin and enterobactin ABC transporter, periplasmic ferric vibriobactin/enterobactin-binding protein [K23185]
- vfu_A01478: ferric vibriobactin ABC transporter, permease protein [K23186]
- vfu_A01479: ferric vibriobactin ABC transporter, permease protein [K23187]
- vfu_A01483: ferric vibriobactin ABC transporter, ATP-binding protein [K23188; EC 7.2.2.17, 7.2.2.-]
- vfu_B00457: ABC-type hydroxamate-dependent iron transport system, periplasmic component [K23227]
- vfu_A01423: iron(III) ABC transporter, periplasmic iron-compound-binding protein [K23227]
- vfu_A00213: iron(III) ABC transporter, periplasmic iron-compound-binding protein [K23227]
- vfu_A00212: iron-hydroxamate transporter permease subunit [K23228]
- vfu_B00456: ABC-type hydroxamate-dependent iron transport system, permease component [K23228]
- vfu_A00214: iron(III) ABC transporter, ATP-binding protein [K10829; EC 7.2.2.16]
- vfu_B00458: ABC-type hydroxamate-dependent iron transport system, ATPase component [K10829; EC 7.2.2.16]
- vfu_A02913: vitamin B12-binding protein [K06858]
- vfu_A02106: vitamin B12-transporter permease [K06073]
- vfu_A02105: vitamin B12 ABC transporter, ATP-binding protein BtuD, hypothetical [K06074; EC 7.6.2.8]
- vfu_A01240: zinc ABC transporter, periplasmic zinc-binding protein [K09815]
- vfu_A01238: ABC-type Mn2+/Zn2+ transport system, permease component [K09816]
- vfu_A01239: zinc ABC transporter, ATP-binding protein [K09817; EC 7.2.2.20]
- vfu_A02391: outer membrane-specific lipoprotein transporter subunit LolE [K09808]
- vfu_A02393: hypothetical ABC transporter integral membrane subunit [K09808]
- vfu_A02392: ABC transporter, ATP-binding protein [K09810; EC 7.6.2.-]
- vfu_A01265: heme exporter protein D [K02196]
- vfu_A01264: hypothetical heme exporter protein C [K02195]
- vfu_A01263: heme exporter protein B [K02194]
- vfu_A01262: heme exporter protein A [K02193; EC 7.6.2.5]
- vfu_A00762: hypothetical permease [K07091]
- vfu_A00763: hypothetical permease, YjgP/YjgQ family [K11720]
- vfu_A00734: ABC transporter, ATP-binding protein [K06861; EC 7.5.2.5]
- vfu_A00469: cell division protein FtsX [K09811]
- vfu_A00468: cell division ATP-binding protein FtsE [K09812]
- vfu_A02388: lipid transporter ATP-binding/permease protein [K11085; EC 7.5.2.6]
- vfu_B00551: ABC-type multidrug transport system, ATPase and permease component [K18889]
- vfu_B00552: ABC superfamily (ATP-binding membrane) transport protein [K18890]
- vfu_B00740: ABC transporter protein [K13409]
- vfu_A00216: hemolysin secretion ATP-binding protein [K18893]
- vfu_B01039: ABC transporter, ATP-binding protein [K18893]
- vfu_B00346: toxin secretion ATP-binding protein [K12541]
- vfu_A02202: transport ATP-binding protein CydC [K16012]
- vfu_A02201: ABC-type transport system involved in cytochrome bd biosynthesis, ATPase and permease component [K16013]
- vfu_A01775: ABC transporter related protein [K05685; EC 7.6.2.-]

This pathway is ABC transporters - Vibrio furnissii.
KEGG pathway vfu02010
Class: Environmental Information Processing > Membrane transport
